MapMan bin: Lipid metabolism > lipid trafficking > endoplasmic reticulum-plastid lipid transfer > long-chain acyl-CoA synthetase (LACS9)
Species: Lonicera japonica
Database: MapMan bin assignment (PLAZA 5.0)
Identifier: 5.8.2.5
Parent bin: Lipid metabolism > lipid trafficking > endoplasmic reticulum-plastid lipid transfer

Genes assigned to this bin (2):
- Lj7C340G1
- Lj8C137G5
